Glycerophospholipid metabolism in Geodermatophilus poikilotrophus

Class: Membrane lipid metabolism. Proteins placed by automatic annotation (unreviewed entries).

Member: glycerol-3-phosphate dehydrogenase [NAD(P)(+)] (EC 1.1.1.94); glycerol-3-phosphate dehydrogenase (NAD(+)) (EC 1.1.1.8). Genes: gpsA (SAMN04488546_3132, A0A1I0G1E7)
  sn-glycerol 3-phosphate + NAD(+) = dihydroxyacetone phosphate + NADH + H(+) [RHEA:11092]
  sn-glycerol 3-phosphate + NADP(+) = dihydroxyacetone phosphate + NADPH + H(+) [RHEA:11096]
